Biosynthesis of unsaturated fatty acids - Sulfuriroseicoccus oceanibius
KEGG pathway soa01040
Organism: Sulfuriroseicoccus oceanibius (Prokaryotes > Bacteria > Verrucomicrobiota > Sulfuriroseicoccus)
The steps and any description are KEGG's general ones. This genome's genes are matched to them by orthology.
Class: Metabolism > Lipid metabolism

Reactions:
  Stearoyl-CoA => Oleoyl-CoA. Stearoyl-CoA + 2 Ferrocytochrome b5 + Oxygen + 2 H+ <=> Oleoyl-CoA + 2 Ferricytochrome b5 + 2 H2O (R02222, EC 1.14.19.1). Catalysed by stearoyl-CoA desaturase (Delta-9 desaturase): G3M56_006125.
  Palmitoyl-CoA => Palmitoleoyl-CoA. Palmitoyl-CoA + 2 Ferrocytochrome b5 + Oxygen + 2 H+ <=> Palmitoleoyl-CoA + 2 Ferricytochrome b5 + 2 H2O (R12173, EC 1.14.19.1). Catalysed by stearoyl-CoA desaturase (Delta-9 desaturase): G3M56_006125.
